AGORA2 Enterococcus faecalis ERR1203931: Nucleotide interconversion
Organism: Enterococcus faecalis ERR1203931
63 reactions and 32 genes.

1. 2,3-Cyclic UMP 3-nucleotidohydrolase, EC 3.1.4.16
   2,3-cyclic UMP(1-) + H2O → 3-UMP(2-) + H+  (cytosol)
   Genes: ERR1203931.contigs.RAST.CDS.195 or ERR1203931.contigs.RAST.CDS.1718

2. 2,3-Cyclic CMP 3-nucleotidohydrolase, EC 3.1.4.16
   2,3-Cyclic CMP + H2O → 3-cmp + H+  (cytosol)
   Genes: ERR1203931.contigs.RAST.CDS.1718 or ERR1203931.contigs.RAST.CDS.195

3. 2,3-Cyclic AMP 3-nucleotidohydrolase, EC 3.1.4.16
   2,3-Cyclic AMP + H2O → 3-AMP(2-) + H+  (cytosol)
   Genes: ERR1203931.contigs.RAST.CDS.195 or ERR1203931.contigs.RAST.CDS.1718

4. 2,3-Cyclic GMP 3-nucleotidohydrolase, EC 3.1.4.16
   2,3-Cyclic GMP + H2O → 3-GMP + H+  (cytosol)
   Genes: ERR1203931.contigs.RAST.CDS.1718 or ERR1203931.contigs.RAST.CDS.195

5. Adenylate Kinase, EC 2.7.4.3
   AMP + ATP ⇌ 2 ADP  (cytosol)
   Genes: ERR1203931.contigs.RAST.CDS.498

6. adenylate kinase (Inorganic triphosphate), EC 2.7.4.3
   AMP + triphosphate(5-) ⇌ ADP + Diphosphate  (cytosol)
   Genes: ERR1203931.contigs.RAST.CDS.498

7. Adenylate Cyclase, EC 4.6.1.1
   ATP → 3,5-cyclic AMP(1-) + Diphosphate  (cytosol)
   Genes: ERR1203931.contigs.RAST.CDS.2470 or ERR1203931.contigs.RAST.CDS.2470

8. ADPribose Diphosphatase, EC 3.6.1.13
   ADPribose + H2O → AMP + 2 H+ + alpha-D-Ribose 5-phosphate  (cytosol)
   Genes: ERR1203931.contigs.RAST.CDS.2494

9. 3, 5-Bisphosphate Nucleotidase, EC 3.1.3.7, 3.1.3.97
   H2O + adenosine 3,5-bismonophosphate(4-) → AMP + phosphate  (cytosol)

10. ATPcytidine 5-Phosphotransferase, EC 2.7.1.213, 2.7.1.48
   ATP + Cytidine → ADP + CMP + H+  (cytosol)
   Genes: ERR1203931.contigs.RAST.CDS.1395

11. cytidine kinase (GTP), EC 2.7.1.213, 2.7.1.48
   Cytidine + GTP → CMP + GDP + H+  (cytosol)
   Genes: ERR1203931.contigs.RAST.CDS.1395

12. Cytidylate Kinase (CMP), EC 2.7.4.14, 2.7.4.25
   ATP + CMP ⇌ ADP + CDP  (cytosol)
   Genes: ERR1203931.contigs.RAST.CDS.3024

13. Nucleoside-Diphosphate Kinase (ATP:CDP), EC 2.7.4.6
   ATP + CDP ⇌ ADP + CTP  (cytosol)
   Genes: ERR1203931.contigs.RAST.CDS.927

14. ribonucleoside-triphosphate reductase (CTP), EC 1.17.4.2
   CTP + Reduced thioredoxin → dCTP + H2O + Oxidized thioredoxin  (cytosol)
   Genes: ERR1203931.contigs.RAST.CDS.2546

15. Nucleoside-Diphosphate Kinase (ATP:dCDP), EC 2.7.4.6
   ATP + dCDP ⇌ ADP + dCTP  (cytosol)
   Genes: ERR1203931.contigs.RAST.CDS.927

16. Ribonucleoside-Diphosphate Reductase (CDP), EC 1.17.4.1
   CDP + Reduced thioredoxin → dCDP + H2O + Oxidized thioredoxin  (cytosol)
   Genes: ERR1203931.contigs.RAST.CDS.2715 and (ERR1203931.contigs.RAST.CDS.3083 or ERR1203931.contigs.RAST.CDS.2716) and ERR1203931.contigs.RAST.CDS.2714

17. Cytidylate Kinase (dCMP), EC 2.7.4.13, 2.7.4.14, 2.7.4.25
   ATP + dCMP ⇌ ADP + dCDP  (cytosol)
   Genes: ERR1203931.contigs.RAST.CDS.3024

18. Deoxyuridine Kinase (ATP:Deoxyuridine), EC 2.7.1.145, 2.7.1.21
   ATP + Deoxyuridine → ADP + dUMP + H+  (cytosol)
   Genes: ERR1203931.contigs.RAST.CDS.2363

19. Thymidylate Synthase, EC 2.1.1.45
   dUMP + 5,10-Methylenetetrahydrofolate → 7,8-Dihydrofolate + dTMP  (cytosol)
   Genes: ERR1203931.contigs.RAST.CDS.2996

20. DTMP Kinase, EC 2.7.4.12, 2.7.4.13, 2.7.4.9
   ATP + dTMP → ADP + dTDP  (cytosol)
   Genes: ERR1203931.contigs.RAST.CDS.2556

21. Nucleoside-Diphosphate Kinase (ATP:dTDP), EC 2.7.4.6
   ATP + dTDP ⇌ ADP + dTTP  (cytosol)
   Genes: ERR1203931.contigs.RAST.CDS.927

22. Deoxyuridine Phosphorylase, EC 2.4.2.1, 2.4.2.2, 2.4.2.3, 2.4.2.4
   Deoxyuridine + phosphate ⇌ 2-Deoxy-D-ribose 1-phosphate + uracil  (cytosol)
   Genes: (ERR1203931.contigs.RAST.CDS.537 or ERR1203931.contigs.RAST.CDS.536) or ERR1203931.contigs.RAST.CDS.547

23. Inosine hydrolase, EC 3.2.2.8
   H2O + Inosine → Hypoxanthine + D-ribose  (cytosol)
   Genes: ERR1203931.contigs.RAST.CDS.2749

24. hypoxanthine dehydrogenase, EC 1.17.1.4
   H2O + Hypoxanthine + NAD+ → H+ + NADH + Xanthine  (cytosol)
   Genes: (ERR1203931.contigs.RAST.CDS.2377 or ERR1203931.contigs.RAST.CDS.2378) or (ERR1203931.contigs.RAST.CDS.2377 or ERR1203931.contigs.RAST.CDS.2378)

25. Purine-Nucleoside Phosphorylase (Xanthosine), EC 2.4.2.-, 2.4.2.1
   phosphate + xanthosine ⇌ alpha-D-Ribose 1-phosphate + Xanthine  (cytosol)
   Genes: ERR1203931.contigs.RAST.CDS.537 or ERR1203931.contigs.RAST.CDS.536

26. Purine-Nucleoside Phosphorylase (Adenosine), EC 2.4.2.1
   Adenosine + phosphate ⇌ Adenine + alpha-D-Ribose 1-phosphate  (cytosol)
   Genes: ERR1203931.contigs.RAST.CDS.537 or ERR1203931.contigs.RAST.CDS.536

27. adenine deaminase, EC 3.5.4.2
   Adenine + H2O + H+ → Hypoxanthine + Ammonium  (cytosol)
   Genes: ERR1203931.contigs.RAST.CDS.1442

28. Nucleoside-Diphosphate Kinase (ATP:GDP), EC 2.7.4.6
   ATP + GDP ⇌ ADP + GTP  (cytosol)
   Genes: ERR1203931.contigs.RAST.CDS.927

29. Nucleoside-Diphosphate Kinase (ATP:UDP), EC 2.7.4.6
   ATP + UDP ⇌ ADP + UTP  (cytosol)
   Genes: ERR1203931.contigs.RAST.CDS.927

30. CTP Synthase (NH3), EC 6.3.4.2
   ATP + Ammonium + UTP → ADP + CTP + 2 H+ + phosphate  (cytosol)
   Genes: ERR1203931.contigs.RAST.CDS.1540

31. UTPcytidine 5-phosphotransferase, EC 2.7.1.48
   Cytidine + UTP → CMP + H+ + UDP  (cytosol)
   Genes: ERR1203931.contigs.RAST.CDS.1395

32. ribonucleoside-triphosphate reductase (UTP), EC 1.17.4.2
   Reduced thioredoxin + UTP → dUTP + H2O + Oxidized thioredoxin  (cytosol)
   Genes: ERR1203931.contigs.RAST.CDS.2546

33. Nucleoside-Diphosphate Kinase (ATP:dUDP), EC 2.7.4.6
   ATP + dUDP ⇌ ADP + dUTP  (cytosol)
   Genes: ERR1203931.contigs.RAST.CDS.927

34. 5-Nucleotidase (AMP), EC 3.1.3.5
   AMP + H2O → Adenosine + phosphate  (cytosol)
   Genes: ERR1203931.contigs.RAST.CDS.1718

35. guanosine-3,5-bis(diphosphate) 3-diphosphatase, EC 3.1.7.2
   H2O + Guanosine 3,5-bis(diphosphate) → GDP + Diphosphate  (cytosol)
   Genes: ERR1203931.contigs.RAST.CDS.1861

36. Ribonucleoside-Diphosphate Reductase (ADP), EC 1.17.4.1
   ADP + Reduced thioredoxin → dADP + H2O + Oxidized thioredoxin  (cytosol)
   Genes: ERR1203931.contigs.RAST.CDS.2715 and ERR1203931.contigs.RAST.CDS.2714 and (ERR1203931.contigs.RAST.CDS.3083 or ERR1203931.contigs.RAST.CDS.2716)

37. guanylate kinase (GMPdATP), EC 2.7.4.8
   dATP + GMP ⇌ dADP + GDP  (cytosol)
   Genes: ERR1203931.contigs.RAST.CDS.2402 or ERR1203931.contigs.RAST.CDS.995

38. Nucleoside-Diphosphate Kinase (ATP:dADP), EC 2.7.4.6
   ATP + dADP ⇌ ADP + dATP  (cytosol)
   Genes: ERR1203931.contigs.RAST.CDS.927

39. ATP:AMP Phosphotransferase Ec:2.7.4.11
   ATP + dAMP(2-) ⇌ ADP + dADP  (cytosol)
   Genes: ERR1203931.contigs.RAST.CDS.498

40. Ribonucleoside-Diphosphate Reductase (GDP), EC 1.17.4.1
   GDP + Reduced thioredoxin → dGDP + H2O + Oxidized thioredoxin  (cytosol)
   Genes: ERR1203931.contigs.RAST.CDS.2714 and (ERR1203931.contigs.RAST.CDS.3083 or ERR1203931.contigs.RAST.CDS.2716) and ERR1203931.contigs.RAST.CDS.2715

41. Deoxyguanylate Kinase (dGMP:ATP), EC 2.7.4.12, 2.7.4.13, 2.7.4.8
   ATP + dGMP ⇌ ADP + dGDP  (cytosol)
   Genes: ERR1203931.contigs.RAST.CDS.995 or ERR1203931.contigs.RAST.CDS.2402

42. Nucleoside-Diphosphate Kinase (ATP:dGDP), EC 2.7.4.6
   ATP + dGDP ⇌ ADP + dGTP  (cytosol)
   Genes: ERR1203931.contigs.RAST.CDS.927

43. Ribonucleoside-Diphosphate Reductase (UDP), EC 1.17.4.1
   Reduced thioredoxin + UDP → dUDP + H2O + Oxidized thioredoxin  (cytosol)
   Genes: ERR1203931.contigs.RAST.CDS.2714 and (ERR1203931.contigs.RAST.CDS.3083 or ERR1203931.contigs.RAST.CDS.2716) and ERR1203931.contigs.RAST.CDS.2715

44. ribonucleoside-triphosphate reductase (ATP), EC 1.17.4.2
   ATP + Reduced thioredoxin → dATP + H2O + Oxidized thioredoxin  (cytosol)
   Genes: ERR1203931.contigs.RAST.CDS.2546

45. ribonucleoside-triphosphate reductase (GTP), EC 1.17.4.2
   GTP + Reduced thioredoxin → dGTP + H2O + Oxidized thioredoxin  (cytosol)
   Genes: ERR1203931.contigs.RAST.CDS.2546

46. Thymidine Kinase (ATP:Thymidine), EC 2.7.1.145, 2.7.1.21
   ATP + Thymidine → ADP + dTMP + H+  (cytosol)
   Genes: ERR1203931.contigs.RAST.CDS.2363

47. uridylate kinase (UMP), EC 2.7.4.22
   ATP + UMP → ADP + UDP  (cytosol)

48. Adenylosuccinate Synthase, EC 6.3.4.4
   L-aspartate + GTP + IMP → N6-(1,2-Dicarboxyethyl)-AMP + GDP + 2 H+ + phosphate  (cytosol)
   Genes: ERR1203931.contigs.RAST.CDS.1674

49. ITPcytidine 5-phosphotransferase, EC 2.7.4.14
   Cytidine + ITP(3-) → CMP + H+ + IDP(3-)  (cytosol)
   Genes: ERR1203931.contigs.RAST.CDS.3024

50. Nucleoside-Diphosphate Kinase (ATP:IDP), EC 2.7.4.6
   ATP + IDP(3-) ⇌ ADP + ITP(3-)  (cytosol)
   Genes: ERR1203931.contigs.RAST.CDS.927

51. Deoxyadenosine Deaminase, EC 3.5.4.4
   2-deoxyadenosine + H2O + H+ → Deoxyinosine + Ammonium  (cytosol)
   Genes: ERR1203931.contigs.RAST.CDS.549

52. Deoxyadenosine Kinase, EC 2.7.1.145, 2.7.1.74, 2.7.1.76
   ATP + 2-deoxyadenosine → ADP + dAMP(2-) + H+  (cytosol)
   Genes: ERR1203931.contigs.RAST.CDS.1791 and ERR1203931.contigs.RAST.CDS.1791

53. 5-Nucleotidase (dAMP), EC 3.1.3.5, 3.1.3.89
   dAMP(2-) + H2O → 2-deoxyadenosine + phosphate  (cytosol)
   Genes: ERR1203931.contigs.RAST.CDS.1718

54. Guanylate Kinase (GMP:ATP), EC 2.7.4.8
   ATP + GMP ⇌ ADP + GDP  (cytosol)
   Genes: ERR1203931.contigs.RAST.CDS.995 or ERR1203931.contigs.RAST.CDS.2402

55. GMP Reductase, EC 1.7.1.7
   GMP + 2 H+ + NADPH → IMP + NADP+ + Ammonium  (cytosol)
   Genes: ERR1203931.contigs.RAST.CDS.2287

56. IMP Dehydrogenase, EC 1.1.1.205
   H2O + IMP + NAD+ → H+ + NADH + Xanthosine 5-phosphate  (cytosol)
   Genes: ERR1203931.contigs.RAST.CDS.1622

57. GMP Synthase, EC 6.3.5.2
   ATP + L-glutamine + H2O + Xanthosine 5-phosphate → AMP + L-glutamate + GMP + 2 H+ + Diphosphate  (cytosol)

58. 5-Nucleotidase (GMP), EC 3.1.3.5
   GMP + H2O → Guanosine + phosphate  (cytosol)
   Genes: ERR1203931.contigs.RAST.CDS.1718

59. Guanosine ribohydrolase, EC 3.2.2.1
   Guanosine + H2O → Guanine + D-ribose  (cytosol)
   Genes: ERR1203931.contigs.RAST.CDS.2749

60. 5-Nucleotidase (XMP), EC 3.1.3.5
   H2O + Xanthosine 5-phosphate → phosphate + xanthosine  (cytosol)
   Genes: ERR1203931.contigs.RAST.CDS.1718

61. Xanthosine hydrolase, EC 3.2.2.8
   H2O + xanthosine → D-ribose + Xanthine  (cytosol)
   Genes: ERR1203931.contigs.RAST.CDS.2749

62. 5-Nucleotidase (dGMP), EC 3.1.3.5, 3.1.3.89
   dGMP + H2O → Deoxyguanosine + phosphate  (cytosol)
   Genes: ERR1203931.contigs.RAST.CDS.1718

63. ATP:Deoxyguanosine 5-Phosphotransferase, EC 2.7.1.113
   ATP + Deoxyguanosine → ADP + dGMP + H+  (cytosol)
   Genes: ERR1203931.contigs.RAST.CDS.1791 and ERR1203931.contigs.RAST.CDS.1791

Genes: ERR1203931.contigs.RAST.CDS.195, ERR1203931.contigs.RAST.CDS.1718, ERR1203931.contigs.RAST.CDS.1442, ERR1203931.contigs.RAST.CDS.498, ERR1203931.contigs.RAST.CDS.2470, ERR1203931.contigs.RAST.CDS.2494, ERR1203931.contigs.RAST.CDS.1674, ERR1203931.contigs.RAST.CDS.1540, ERR1203931.contigs.RAST.CDS.1395, ERR1203931.contigs.RAST.CDS.3024, ERR1203931.contigs.RAST.CDS.549, ERR1203931.contigs.RAST.CDS.1791, ERR1203931.contigs.RAST.CDS.995, ERR1203931.contigs.RAST.CDS.2402, ERR1203931.contigs.RAST.CDS.2556, ERR1203931.contigs.RAST.CDS.2363, ERR1203931.contigs.RAST.CDS.537, ERR1203931.contigs.RAST.CDS.536, ERR1203931.contigs.RAST.CDS.547, ERR1203931.contigs.RAST.CDS.2287, ERR1203931.contigs.RAST.CDS.2749, ERR1203931.contigs.RAST.CDS.2377, ERR1203931.contigs.RAST.CDS.2378, ERR1203931.contigs.RAST.CDS.1622, ERR1203931.contigs.RAST.CDS.927, ERR1203931.contigs.RAST.CDS.1861, ERR1203931.contigs.RAST.CDS.2715, ERR1203931.contigs.RAST.CDS.2714, ERR1203931.contigs.RAST.CDS.3083, ERR1203931.contigs.RAST.CDS.2716, ERR1203931.contigs.RAST.CDS.2546, ERR1203931.contigs.RAST.CDS.2996